Organism: Halorubrum salinarum. Proteins placed by automatic annotation (unreviewed entries).

Sub-pathway: CTP from cytidine
Step 1 of 3: uridine/cytidine kinase (EC 2.7.1.48). Genes: udk (HPS36_12460, A0A7D4BRD0)
  cytidine + ATP = CMP + ADP + H(+) [RHEA:24674]
  uridine + ATP = UMP + ADP + H(+) [RHEA:16825]

Pathway: CTP biosynthesis via salvage pathway (pyrimidine metabolism) in Halorubrum salinarum.
